MapMan bin: Cell cycle organisation > mitosis and meiosis > meiotic recombination > meiotic initiation > homolog pairing factor (ASY1)
Species: Solanum lycopersicum
Database: MapMan bin assignment (PLAZA 5.0)
Identifier: 13.3.5.1.4
Parent bin: Cell cycle organisation > mitosis and meiosis > meiotic recombination > meiotic initiation

Genes assigned to this bin (2):
- Solyc05g015370.3
- LOC101262302 (meiosis-specific protein ASY1)
